Organism: Brassica napus. Proteins placed by automatic annotation (unreviewed entries).

Other members. Genes: BnaA05g30330D (GSBRNA2T00027008001, A0A078GH72), BnaC05g44740D (GSBRNA2T00039019001, A0A078GSG1), BnaC05g44750D (GSBRNA2T00039020001, A0A078GTW6), BnaA01g32400D (GSBRNA2T00057481001, A0A078HBS9), BnaA02g30310D (GSBRNA2T00098103001, A0A078IMA2)

Pathway: 7,8-dihydroneopterin triphosphate biosynthesis (cofactor biosynthesis) in Brassica napus.
